One subsystem of 61622 (GEMsforTrophicLevels), a genome-scale metabolic model of Rhinopithecus roxellana: 22 reactions and 33 genes.

1. HMR_7128, EC 2.7.7.4
   ATP + H+ + selenate -> adenylylselenate + PPi  (cytosol)
   Genes: PAPSS2 or PAPSS1

2. HMR_7129, EC 2.7.1.25
   adenylylselenate + ATP -> 3-phosphoadenylylselenate + ADP + H+  (cytosol)
   Genes: PAPSS2 or PAPSS1

3. HMR_7130
   3-phosphoadenylylselenate + NADPH -> H+ + NADP+ + PAP + selenite  (cytosol)

4. HMR_7131, EC 1.8.1.9
   4 H+ + 3 NADPH + selenite <-> 3 H2O + 3 NADP+ + selenide  (cytosol)
   Genes: TXNRD2 or TXNRD1 or TXNRD3 or LOC104665083

5. HMR_7132, EC 2.7.9.3
   ATP + H2O + selenide -> AMP + Pi + selenophosphate  (cytosol)
   Genes: SEPHS1

6. HMR_7133, EC 4.4.1.16
   alanine + H+ + pyridoxal-phosphate + selenide <-> pyridoxine-phosphate + selenocysteine  (cytosol)
   Genes: SCLY

7. HMR_7134, EC 4.4.1.1
   H2O + selenocystathionine <-> 2-oxobutyrate + H+ + NH3 + selenocysteine  (cytosol)
   Genes: CTH

8. HMR_7137, EC 4.4.1.1
   H2O + selenomethionine <-> 2-oxobutyrate + H+ + methaneselenol + NH3  (cytosol)
   Genes: CTH

9. HMR_7140, EC 2.1.1.9
   H+ + SAH + se-methyl-L-selenocysteine <-> SAM + selenocysteine  (cytosol)

10. HMR_7135, EC 4.2.1.22
   H2O + selenocystathionine -> selenohomocysteine + serine  (cytosol)
   Genes: CBS

11. HMR_7136, EC 3.3.1.1
   H2O + se-adenosyl-L-selenohomocysteine <-> adenosine + selenohomocysteine  (cytosol)
   Genes: AHCY or AHCYL2 or AHCYL1 or ENSRROG00000039434

12. HMR_7138, EC 1.14.13.8
   H+ + NADPH + O2 + selenomethionine -> H2O + NADP+ + selenomethionine-se-oxide  (cytosol)
   Genes: FMO3 or FMO5 or FMO4 or FMO2 or FMO1
   Evidence: PMID 17173378, 15037206

13. HMR_7139, EC 2.5.1.6
   ATP + H2O + selenomethionine <-> Pi + PPi + se-adenosylselenomethionine  (cytosol)
   Genes: MAT2B or MAT1A or LOC104662968 or MAT2A

14. HMR_7141, EC 4.4.1.16
   H2O + se-methyl-L-selenocysteine -> H+ + methaneselenol + NH3 + pyruvate  (cytosol)
   Genes: SCLY

15. HMR_7620, EC 6.1.1.10
   ATP + selenomethionine + tRNA(met) -> AMP + PPi + selenomethionyl-tRNA(met)  (cytosol)
   Genes: MARS2 or MARS1

16. HMR_7647, EC 1.4.3.3
   D-alanine + H2O + O2 -> H+ + H2O2 + NH3 + pyruvate  (peroxisome)
   Genes: DAO

17. HMR_8640, EC 2.1.1.37
   DNA + se-adenosylselenomethionine -> DNA-5-methylcytosine + H+ + se-adenosyl-L-selenohomocysteine  (nucleus)
   Genes: ((DNMT3B or ENSRROG00000024123) and (DNMT1 or ENSRROG00000044341)) or DNMT3A or DNMT3L or TRDMT1

18. HMR_8689, EC 1.4.3.3
   D-arginine + H2O + O2 -> 5-guanidino-2-oxopentanoate + H+ + H2O2 + NH3  (peroxisome)
   Genes: DAO

19. HMR_8690, EC 1.4.3.3
   D-ornithine + H2O + O2 -> 5-amino-2-oxopentanoic acid + H+ + H2O2 + NH3  (peroxisome)
   Genes: DAO

20. Methionine Synthase, EC 2.1.1.13
   5-methyl-THF + selenohomocysteine -> H+ + THF + selenomethionine  (nucleus)

21. Methionine Synthase, EC 2.1.1.13
   5-methyl-THF + selenohomocysteine -> H+ + selenomethionine + THF  (endoplasmic reticulum)

22. Flavin-Containing Monooxygenase, EC 1.14.13.8
   H+ + NADPH + O2 + selenomethionine -> H2O + NADP+ + selenomethionine-se-oxide  (endoplasmic reticulum)
   Genes: FMO3 or FMO5 or FMO4 or FMO2 or FMO1

Genes: PAPSS2, PAPSS1, TXNRD2, TXNRD1, TXNRD3, LOC104665083, SEPHS1, SCLY, CTH, CBS, AHCY, AHCYL2, AHCYL1, ENSRROG00000039434, FMO3, FMO5, FMO4, FMO2, FMO1, MAT2B, MAT1A, LOC104662968, MAT2A, MARS2, MARS1, DAO, DNMT3B, ENSRROG00000024123, DNMT1, ENSRROG00000044341, DNMT3A, DNMT3L, TRDMT1

Subsystem: Metabolism of other amino acids